# Cytoskeleton organisation > microtubular network > Kinesin microtubule-based motor protein activities > Kinesin-14-type motor protein activities > KCBP kinesin motor protein activity > regulatory protein *(KIC)

Organism: Solanum tuberosum
Source: MapMan bin assignment (Mercator4 v7, UniTato)

Genes assigned to this bin (1):
- Soltu.DM.10G005340

Identifier: 20.1.3.12.9.2
Parent bin: Cytoskeleton organisation > microtubular network > Kinesin microtubule-based motor protein activities > Kinesin-14-type motor protein activities > KCBP kinesin motor protein activity
